Novobiocin biosynthesis - Malaciobacter molluscorum
KEGG pathway amol00401
Organism: Malaciobacter molluscorum (Prokaryotes > Bacteria > Campylobacterota > Malaciobacter)
Projected from a reference pathway through KEGG orthologs, so not all of it need apply to this organism.
Class: Metabolism > Biosynthesis of other secondary metabolites

[Reactions]
  L-Tyrosine <=> 3-(4-Hydroxyphenyl)pyruvate. L-Tyrosine + 2-Oxoglutarate <=> 3-(4-Hydroxyphenyl)pyruvate + L-Glutamate (R00734, EC 2.6.1.1, 2.6.1.9). Catalysed by aspartate aminotransferase: aspB (AMOL_1777); histidinol-phosphate aminotransferase: hisC (AMOL_0268).
  Prephenate => 3-(4-Hydroxyphenyl)pyruvate. Prephenate + NAD+ <=> 3-(4-Hydroxyphenyl)pyruvate + CO2 + NADH + H+ (R01728, EC 1.3.1.12). Catalysed by prephenate dehydrogenase: tyrA (AMOL_1448).
